# Cyanoamino acid metabolism - Micromonospora aurantiaca
KEGG pathway mau00460
Organism: Micromonospora aurantiaca (Prokaryotes > Bacteria > Actinomycetota > Micromonospora)
Genes are placed on KEGG's reference pathway by orthology. The organism may not use every step.
Class: Metabolism > Metabolism of other amino acids

[Reactions]
- Formamide => Ammonia. Formamide + H2O <=> Formate + Ammonia (R00524, EC 3.5.1.49). Catalysed by formamidase: Micau_1934.
- 3-Cyano-L-alanine => gamma-Glutamyl-beta-cyanoalanine. 3-Cyano-L-alanine + L-Glutamate <=> gamma-Glutamyl-beta-cyanoalanine + H2O (R03970, EC 2.3.2.2). Catalysed by gamma-glutamyltranspeptidase / glutathione hydrolase: Micau_3090.
- 3-Aminopropiononitrile => gamma-Glutamyl-beta-aminopropiononitrile. 3-Aminopropiononitrile + L-Glutamate <=> gamma-Glutamyl-beta-aminopropiononitrile + H2O (R03971, EC 2.3.2.2). Catalysed by gamma-glutamyltranspeptidase / glutathione hydrolase: Micau_3090.
- Dhurrin => (S)-4-Hydroxymandelonitrile. Dhurrin + H2O <=> (S)-4-Hydroxymandelonitrile + beta-D-Glucose (R10035, EC 3.2.1.21). Catalysed by beta-glucosidase: Micau_3144; beta-glucosidase: Micau_4168, Micau_3096, Micau_4705, Micau_1665, Micau_5688.
- Glycine <=> L-Serine. 5,10-Methylenetetrahydrofolate + Glycine + H2O <=> Tetrahydrofolate + L-Serine (R00945, EC 2.1.2.1). Catalysed by glycine hydroxymethyltransferase: Micau_3465, Micau_5140.
- Prunasin => Mandelonitrile. Prunasin + H2O <=> Mandelonitrile + D-Glucose (R02558, EC 3.2.1.21). Catalysed by beta-glucosidase: Micau_3144; beta-glucosidase: Micau_4168, Micau_3096, Micau_4705, Micau_1665, Micau_5688.
- Amygdalin => Prunasin. Prunasin + D-Glucose <=> Amygdalin + H2O (R02985, EC 3.2.1.21). Catalysed by beta-glucosidase: Micau_3144; beta-glucosidase: Micau_4168, Micau_3096, Micau_4705, Micau_1665, Micau_5688.
- Lotaustralin => (2R)-2-Hydroxy-2-methylbutanenitrile. Lotaustralin + H2O <=> (2R)-2-Hydroxy-2-methylbutanenitrile + beta-D-Glucose (R10039, EC 3.2.1.21). Catalysed by beta-glucosidase: Micau_3144; beta-glucosidase: Micau_4168, Micau_3096, Micau_4705, Micau_1665, Micau_5688.
- Linamarin => Acetone cyanohydrin. Linamarin + H2O <=> Acetone cyanohydrin + beta-D-Glucose (R10040, EC 3.2.1.21). Catalysed by beta-glucosidase: Micau_3144; beta-glucosidase: Micau_4168, Micau_3096, Micau_4705, Micau_1665, Micau_5688.
